NAD biosynthesis in Microcystis aeruginosa NIES-843

Genome GCF_000010625.1 (Cyanobacteriota); 6 of 9 orthologous groups present.

- NadB, Aspartate oxidase (COG0029; EC 1.4.3.16): MAE_RS15780 (WP_012266474.1, 555 aa)
- NadA, Quinolinate synthase (COG0379; EC 2.5.1.72): MAE_RS14260 (WP_002798469.1, 319 aa)
- NadC, Nicotinate-nucleotide pyrophosphorylase (COG0157; EC 2.4.2.19): MAE_RS08125 (WP_012265149.1, 282 aa)
- NadD, Nicotinate mononucleotide adenylyltransferase (COG1057; EC 2.7.7.18): MAE_RS15115 (WP_012266364.1, 188 aa)
- NadE, NAD+ synthase (COG0171; EC 6.3.1.5): MAE_RS15105 (WP_012266362.1, 552 aa)
- PncC, Nicotinamide mononucleotide deamidase (COG1546; EC 3.5.1.42): MAE_RS07375 (WP_012265014.1, 417 aa)
Not found in this genome: PncB (COG1488), NadR (COG1056), NadR3 (COG3172)
